Lipoprotein biosynthesis (N-acyl transfer) in Acetobacter senegalensis

Class: Protein modification. Proteins placed by automatic annotation (unreviewed entries).

Member: apolipoprotein N-acyltransferase (EC 2.3.1.269). Genes: lnt (ASN_1902, A0A0U5B9J6)
  N-terminal S-1,2-diacyl-sn-glyceryl-L-cysteinyl-[lipoprotein] + a glycerophospholipid = N-acyl-S-1,2-diacyl-sn-glyceryl-L-cysteinyl-[lipoprotein] + a 2-acyl-sn-glycero-3-phospholipid + H(+) [RHEA:48228]
